AMP biosynthesis via salvage pathway in Fusarium circinatum

Class: Purine metabolism. Proteins placed by automatic annotation (unreviewed entries).

Sub-pathway: AMP from adenine
Step 1 of 1: adenine phosphoribosyltransferase (EC 2.4.2.7). Genes: FCIRC_12900 (A0A8H5WFU8)
  AMP + diphosphate = 5-phospho-alpha-D-ribose 1-diphosphate + adenine [RHEA:16609]

Sub-pathway: AMP from adenosine
Step 1 of 1: adenosine kinase (EC 2.7.1.20). Genes: FCIRC_2143 (A0A8H5UIQ2)
  adenosine + ATP = AMP + ADP + H(+) [RHEA:20824]
